Organism: Vibrio navarrensis. Proteins placed by automatic annotation (unreviewed entries).

Other members. Genes: EA26_14175 (A0A099LW29)

Pathway: sucrose metabolism (glycan biosynthesis) in Vibrio navarrensis.
